A KEGG organism pathway
Organism: Hydrogenophaga sp. SNF1 (Prokaryotes > Bacteria > Betaproteobacteria > Hydrogenophaga)
The steps and any description are KEGG's general ones. This genome's genes are matched to them by orthology.

[Reaction sequence 1 (genes listed for only part of it)]
Step 1: Propanoyl-CoA => (S)-Methylmalonyl-CoA. ATP + Propanoyl-CoA + HCO3- <=> ADP + Orthophosphate + (S)-Methylmalonyl-CoA (R01859, EC 6.4.1.3). Catalysed by propionyl-CoA carboxylase alpha subunit: SOM08_11820; propionyl-CoA carboxylase beta subunit: SOM08_11815.
Step 2: (S)-Methylmalonyl-CoA <=> (R)-Methylmalonyl-CoA. Reaction R02765. No gene is listed for this step.
Step 3: (R)-Methylmalonyl-CoA <=> Succinyl-CoA (R00833, EC 5.4.99.2). Catalysed by methylmalonyl-CoA mutase: scpA (SOM08_11805).

[Further reactions]
* Propanoyl-CoA <=> Propenoyl-CoA. Electron-transferring flavoprotein + Propanoyl-CoA <=> Reduced electron-transferring flavoprotein + Propenoyl-CoA (R04432, EC 1.3.8.1). Catalysed by butyryl-CoA dehydrogenase: SOM08_02230.
* Propenoyl-CoA <=> 3-Hydroxypropionyl-CoA. 3-Hydroxypropionyl-CoA <=> Propenoyl-CoA + H2O (R03045, EC 4.2.1.17). Catalysed by enoyl-CoA hydratase: SOM08_17265, SOM08_17970, SOM08_20650; 3-hydroxyacyl-CoA dehydrogenase / enoyl-CoA hydratase / 3-hydroxybutyryl-CoA epimerase: SOM08_13560.
* 3-Oxopropanoate => Acetyl-CoA. 3-Oxopropanoate + CoA + NAD+ <=> Acetyl-CoA + CO2 + NADH + H+ (R00705, EC 1.2.1.18, 1.2.1.27). Catalysed by malonate-semialdehyde dehydrogenase (acetylating) / methylmalonate-semialdehyde dehydrogenase: SOM08_01075.
* 3-Oxopropanoate => Acetyl-CoA. 3-Oxopropanoate + CoA + NADP+ <=> Acetyl-CoA + CO2 + NADPH + H+ (R00706, EC 1.2.1.18). Catalysed by malonate-semialdehyde dehydrogenase (acetylating) / methylmalonate-semialdehyde dehydrogenase: SOM08_01075.
* (Z)-But-2-ene-1,2,3-tricarboxylate <=> (2S,3R)-3-Hydroxybutane-1,2,3-tricarboxylate. (2S,3R)-3-Hydroxybutane-1,2,3-tricarboxylate <=> (Z)-But-2-ene-1,2,3-tricarboxylate + H2O (R04425, EC 4.2.1.99). Catalysed by aconitate hydratase 2 / 2-methylisocitrate dehydratase: acnB (SOM08_15995); aconitate hydratase A / 2-methylisocitrate dehydratase: acnA (SOM08_15965).
* (2S,3R)-3-Hydroxybutane-1,2,3-tricarboxylate <=> Succinate. (2S,3R)-3-Hydroxybutane-1,2,3-tricarboxylate <=> Pyruvate + Succinate (R00409, EC 4.1.3.30). Catalysed by isocitrate/methylisocitrate lyase: aceA (SOM08_12935).
* Propanoyl-CoA <=> Propionyladenylate. Propionyladenylate + CoA <=> AMP + Propanoyl-CoA (R00926, EC 6.2.1.1, 6.2.1.17). Catalysed by acetyl-CoA synthetase: SOM08_05905, acs (SOM08_11975); propionyl-CoA synthetase: SOM08_13295.
* Propionyladenylate <=> Propanoate. ATP + Propanoate <=> Diphosphate + Propionyladenylate (R01354, EC 6.2.1.1, 6.2.1.17). Catalysed by acetyl-CoA synthetase: SOM08_05905, acs; propionyl-CoA synthetase: SOM08_13295.
* Propanoate <=> Propanoyl-CoA. ATP + Propanoate + CoA <=> ADP + Orthophosphate + Propanoyl-CoA (R00920, EC 6.2.1.13). Catalysed by acetate---CoA ligase (ADP-forming): SOM08_06490, SOM08_19485.
* Propanoyl phosphate <=> Propanoyl-CoA. Propanoyl-CoA + Orthophosphate <=> Propanoyl phosphate + CoA (R00921, EC 2.3.1.8). Catalysed by phosphate acetyltransferase: SOM08_08590.
* Enzyme N6-(dihydrolipoyl)lysine => Enzyme N6-(lipoyl)lysine. Enzyme N6-(dihydrolipoyl)lysine + NAD+ <=> Enzyme N6-(lipoyl)lysine + NADH + H+ (R07618, EC 1.8.1.4). Catalysed by dihydrolipoyl dehydrogenase: lpdA (SOM08_13235), lpdA (SOM08_13345).
* Propanoate <=> Propanoyl phosphate. ATP + Propanoate <=> ADP + Propanoyl phosphate (R01353, EC 2.7.2.1). Catalysed by acetate kinase: SOM08_08595.
* Propenoyl-CoA => Propanoyl-CoA. Propanoyl-CoA + NADP+ <=> Propenoyl-CoA + NADPH + H+ (R00919, EC 1.3.1.-). Catalysed by acrylyl-CoA reductase (NADPH): SOM08_19450.
* 3-Oxopropanoate <=> beta-Alanine. L-Alanine + 3-Oxopropanoate <=> Pyruvate + beta-Alanine (R00907, EC 2.6.1.18). Catalysed by beta-alanine--pyruvate transaminase: SOM08_19595.
* beta-Alanine <=> 3-Oxopropanoate. beta-Alanine + 2-Oxoglutarate <=> 3-Oxopropanoate + L-Glutamate (R00908, EC 2.6.1.19). Catalysed by 4-aminobutyrate aminotransferase: gabT (SOM08_00605).
* Acetyl-CoA => Malonyl-CoA. ATP + Acetyl-CoA + HCO3- <=> ADP + Orthophosphate + Malonyl-CoA (R00742, EC 6.4.1.2). Catalysed by acetyl-CoA carboxylase, biotin carboxylase subunit: accC (SOM08_04940); acetyl-CoA carboxylase carboxyl transferase subunit alpha: SOM08_09235; acetyl-CoA carboxylase carboxyl transferase subunit beta: accD (SOM08_16100); acetyl-CoA carboxylase biotin carboxyl carrier protein: accB (SOM08_04935).
* Malonyl-CoA => Acetyl-CoA. Malonyl-CoA <=> Acetyl-CoA + CO2 (R00233, EC 4.1.1.9). Catalysed by malonyl-CoA decarboxylase: SOM08_12845.
* (S)-Methylmalonate semialdehyde => Propanoyl-CoA. (S)-Methylmalonate semialdehyde + CoA + NAD+ <=> Propanoyl-CoA + CO2 + NADH + H+ (R00935, EC 1.2.1.27). Catalysed by malonate-semialdehyde dehydrogenase (acetylating) / methylmalonate-semialdehyde dehydrogenase: SOM08_01075.
* Succinate <=> Succinyl-CoA. ATP + Succinate + CoA <=> ADP + Orthophosphate + Succinyl-CoA (R00405, EC 6.2.1.5). Catalysed by succinyl-CoA synthetase alpha subunit: sucD (SOM08_22170); succinyl-CoA synthetase beta subunit: sucC (SOM08_22175).

This pathway is Propanoate metabolism - Hydrogenophaga sp. SNF1.
KEGG pathway hydr00640
Class: Metabolism > Carbohydrate metabolism
